DTTP biosynthesis in Mycobacterium ostraviense

Class: Pyrimidine metabolism. Proteins placed by automatic annotation (unreviewed entries).

Member: thymidylate synthase (EC 2.1.1.45). Genes: thyA (A4G28_23165, A0A164A9F2)
  dUMP + (6R)-5,10-methylene-5,6,7,8-tetrahydrofolate = 7,8-dihydrofolate + dTMP [RHEA:12104]
Member: thymidylate synthase (FAD) (EC 2.1.1.148). Genes: thyX (A4G28_23090, A0A164A9C4)
  dUMP + (6R)-5,10-methylene-5,6,7,8-tetrahydrofolate + NADPH + H(+) = dTMP + (6S)-5,6,7,8-tetrahydrofolate + NADP(+) [RHEA:29043]
